Fatty acid beta-oxidation in Actinomadura montaniterrae

Class: Lipid metabolism. Proteins placed by automatic annotation (unreviewed entries).

Member: 3-hydroxyacyl-CoA dehydrogenase (EC 1.1.1.35). Genes: F9B16_33615 (A0A6L3VMJ4), F9B16_09650 (A0A6L3VXJ7)
  a (3S)-3-hydroxyacyl-CoA + NAD(+) = a 3-oxoacyl-CoA + NADH + H(+) [RHEA:22432]
Other members. Genes: F9B16_42900 (A0A6L3VEL7), F9B16_29780 (A0A6L3VUD8)
